Organism: Arachis duranensis

Inferred computationally, by protein orthology, from the curated rice pathway; names of forms and residue numbers follow that pathway's proteins.

Steps, following the curated links (steps without a link are placed after those that make their inputs):

Reaction 1: Conversion of allantoin to allantoate
H2O + allantoin [endoplasmic reticulum lumen] -> allantoate [endoplasmic reticulum lumen]
Catalysed by: Aradu.FBV93 [endoplasmic reticulum lumen], allantoinase activity (EC 3.5.2.5)
Where:
  allantoate = allantoic acid
Leads to: step 2

Reaction 2: Conversion of allantoate to ureidoglycine
H2O + allantoate [endoplasmic reticulum lumen] -> S-ureidoglycine [endoplasmic reticulum lumen] + CO2 [endoplasmic reticulum lumen] + NH4+ [endoplasmic reticulum lumen]
Catalysed by: Aradu.ECK51 [endoplasmic reticulum lumen], allantoate deiminase activity (EC 3.5.3.9)
Where:
  S-ureidoglycine = (S)-2-ureidoglycine zwitterion
Leads to: step 3

Reaction 3: Conversion of ureidoglycine to ureidoglycolate
S-ureidoglycine [endoplasmic reticulum lumen] + H2O -> S-(-)-Ureidoglycolate [endoplasmic reticulum lumen] + NH4+ [endoplasmic reticulum lumen]
Catalysed by: Aradu.IXS5D [endoplasmic reticulum lumen], ureidoglycine aminohydrolase activity (EC 3.5.3.26)
Where:
  S-(-)-Ureidoglycolate = (-)-ureidoglycolic acid
Leads to: step 4

Reaction 4: Conversion of ureidoglycolate to glyoxylate
H2O + S-(-)-Ureidoglycolate [endoplasmic reticulum lumen] -> glyoxylate [endoplasmic reticulum lumen] + CO2 [endoplasmic reticulum lumen] + NH4+ [endoplasmic reticulum lumen]
Catalysed by: Aradu.KA0CG [endoplasmic reticulum lumen], ureidoglycolate hydrolase activity (EC 3.5.1.116)
Where:
  glyoxylate = glyoxylic acid
Leads to: step 5

Reaction 5: Conversion of glyoxylate to 2-hydroxy-3-oxopropanoic acid
glyoxylate -> 2-hydroxy-3-oxopropanoic acid + CO2
Location: plastid stroma
Catalysed by: Homologues of tartronate-semialdehyde synthase, tartronate-semialdehyde synthase activity (EC 4.1.1.47)
Where:
  Homologues of tartronate-semialdehyde synthase = any of Aradu.9Z0KG, Aradu.GP04Q, Aradu.SIK9X

Reaction 6: Conversion of glycerate to 3-phosphoglycerate
D-glycerate + ATP -> ADP + 3PG
Location: plastid stroma
Catalysed by: Homologues of Glycerate kinase [chloroplast], glycerate kinase activity (EC 2.7.1.31)
Where:
  D-glycerate = D-glyceric acid
  3PG = 3-phosphonato-D-glycerate(3-)
  Homologues of Glycerate kinase = any of Aradu.5N374, Aradu.K08CN

Members (9): Aradu.5N374, Aradu.9Z0KG, Aradu.ECK51, Aradu.FBV93, Aradu.GP04Q, Aradu.IXS5D, Aradu.K08CN, Aradu.KA0CG, Aradu.SIK9X

Pathway: Allantoin degradation
Plant Reactome R-ADU-1119502; GO: allantoin catabolic process (GO:0000256)

Parent pathway: Amine and polyamine biosynthesis